Agmatine biosynthesis in Terrimicrobium sacchariphilum

Class: Amine and polyamine biosynthesis. Proteins placed by automatic annotation (unreviewed entries).

Sub-pathway: agmatine from L-arginine
Step 1 of 1: arginine decarboxylase (EC 4.1.1.19). Genes: speA (TSACC_21537, A0A146G8X6)
  L-arginine + H(+) = agmatine + CO2 [RHEA:17641]
